Teichoic acid biosynthesis - Brevundimonas vancanneytii
KEGG pathway bvy00552
Organism: Brevundimonas vancanneytii (Prokaryotes > Bacteria > Alphaproteobacteria > Brevundimonas)
Derived from the reference map by orthology, which does not show that the pathway is active here.
Class: Metabolism > Glycan biosynthesis and metabolism

[Reactions]
* di-trans,poly-cis-Undecaprenyl diphosphate => di-trans,poly-cis-Undecaprenyl phosphate. di-trans,poly-cis-Undecaprenyl diphosphate + H2O <=> di-trans,poly-cis-Undecaprenyl phosphate + Orthophosphate (R05627, EC 3.6.1.27). Catalysed by undecaprenyl-diphosphatase: uppP (NCTC9239_02930).
